Folate biosynthesis - Pieris rapae (cabbage white)
KEGG pathway prap00790
Organism: Pieris rapae (cabbage white) (Eukaryotes > Animals > Insects > Lepidoptera)
Derived from the reference map by orthology, which does not show that the pathway is active here.
Class: Metabolism > Metabolism of cofactors and vitamins

[Tetrahydrobiopterin biosynthesis, GTP => BH4 (module M00842, complete in this genome)]
(1) GTP => Formamidopyrimidine nucleoside triphosphate. GTP + H2O <=> Formamidopyrimidine nucleoside triphosphate (R00428, EC 3.5.4.16). Catalysed by GTP cyclohydrolase IA: Pu (111003706).
(2) Formamidopyrimidine nucleoside triphosphate => 2,5-Diaminopyrimidine nucleoside triphosphate. Formamidopyrimidine nucleoside triphosphate + H2O <=> 2,5-Diaminopyrimidine nucleoside triphosphate + Formate (R05046, EC 3.5.4.16). Catalysed by GTP cyclohydrolase IA: Pu.
(3) 2,5-Diaminopyrimidine nucleoside triphosphate <=> 2,5-Diamino-6-(5'-triphosphoryl-3',4'-trihydroxy-2'-oxopentyl)-amino-4-oxopyrimidine (R05048, EC 3.5.4.16). Catalysed by GTP cyclohydrolase IA: Pu.
(4) 2,5-Diamino-6-(5'-triphosphoryl-3',4'-trihydroxy-2'-oxopentyl)-amino-4-oxopyrimidine => 7,8-Dihydroneopterin 3'-triphosphate. 7,8-Dihydroneopterin 3'-triphosphate + H2O <=> 2,5-Diamino-6-(5'-triphosphoryl-3',4'-trihydroxy-2'-oxopentyl)-amino-4-oxopyrimidine (R04639, EC 3.5.4.16). Catalysed by GTP cyclohydrolase IA: Pu.
(5) 7,8-Dihydroneopterin 3'-triphosphate => 6-Pyruvoyltetrahydropterin. 7,8-Dihydroneopterin 3'-triphosphate <=> 6-Pyruvoyltetrahydropterin + Triphosphate (R04286, EC 4.2.3.12). Catalysed by 6-pyruvoyltetrahydropterin/6-carboxytetrahydropterin synthase: purple (111003829).
(6) 6-Pyruvoyltetrahydropterin => Tetrahydrobiopterin. Tetrahydrobiopterin + 2 NADP+ <=> 6-Pyruvoyltetrahydropterin + 2 NADPH + 2 H+ (R08208, EC 1.1.1.153). Catalysed by sepiapterin reductase: Sptr (123689099).

[Molybdenum cofactor biosynthesis, GTP => molybdenum cofactor (module M00880, complete in this genome)]
(1) GTP => (8S)-3',8-Cyclo-7,8-dihydroguanosine 5'-triphosphate. GTP + S-Adenosyl-L-methionine + Reduced acceptor <=> (8S)-3',8-Cyclo-7,8-dihydroguanosine 5'-triphosphate + 5'-Deoxyadenosine + L-Methionine + Acceptor (R09394, EC 4.1.99.22). Catalysed by GTP 3',8-cyclase / cyclic pyranopterin monophosphate synthase: Mocs1 (110997659).
(2) (8S)-3',8-Cyclo-7,8-dihydroguanosine 5'-triphosphate => Precursor Z. (8S)-3',8-Cyclo-7,8-dihydroguanosine 5'-triphosphate + H2O <=> Precursor Z + Diphosphate (R11372, EC 4.6.1.17). Catalysed by GTP 3',8-cyclase / cyclic pyranopterin monophosphate synthase: Mocs1.
(3) Precursor Z => Molybdopterin. Precursor Z + 2 Thiocarboxy-[sulfur-carrier protein] <=> Molybdopterin + 2 Sulfur-carrier protein (R09395, EC 2.8.1.12). Catalysed by molybdopterin synthase catalytic subunit: Mocs2B (111001212).
(4) Molybdopterin => Adenylated molybdopterin. ATP + Molybdopterin <=> Diphosphate + Adenylated molybdopterin (R09726, EC 2.7.7.75). Catalysed by gephyrin: cin (111004308).
(5) Adenylated molybdopterin => Molybdoenzyme molybdenum cofactor. Adenylated molybdopterin + Molybdate <=> Molybdoenzyme molybdenum cofactor + AMP + H2O (R09735, EC 2.10.1.1). Catalysed by gephyrin: cin.

[Tetrahydrofolate biosynthesis, GTP => THF (module M00126, partly present)]
(1) GTP => Formamidopyrimidine nucleoside triphosphate. Reaction R00428 (Pu), as in step 1 of module M00842.
(2) Formamidopyrimidine nucleoside triphosphate => 2,5-Diaminopyrimidine nucleoside triphosphate. Reaction R05046 (Pu), as in step 2 of module M00842.
(3) 2,5-Diaminopyrimidine nucleoside triphosphate => 2,5-Diamino-6-(5'-triphosphoryl-3',4'-trihydroxy-2'-oxopentyl)-amino-4-oxopyrimidine. Reaction R05048 (Pu), as in step 3 of module M00842.
(4) 2,5-Diamino-6-(5'-triphosphoryl-3',4'-trihydroxy-2'-oxopentyl)-amino-4-oxopyrimidine => 7,8-Dihydroneopterin 3'-triphosphate. Reaction R04639 (Pu), as in step 4 of module M00842.
(5) 7,8-Dihydroneopterin 3'-triphosphate => Dihydroneopterin phosphate. Reaction R04638. No gene is listed for this step.
(6) Dihydroneopterin phosphate => 7,8-Dihydroneopterin. Reaction R04621. No gene is listed for this step.
Alternative to steps 5-6: 7,8-Dihydroneopterin 3'-triphosphate => 7,8-Dihydroneopterin. 7,8-Dihydroneopterin 3'-triphosphate + 3 H2O <=> 7,8-Dihydroneopterin + 3 Orthophosphate (R04620, EC 3.1.3.1). Catalysed by alkaline phosphatase: 110998382, 110993901, 110993903, 111004122, 111004135, 110991641, 110991661, 110999910, 123690639.
(7) 7,8-Dihydroneopterin => 6-(Hydroxymethyl)-7,8-dihydropterin. Reaction R03504. No gene is listed for this step.
(8) 6-(Hydroxymethyl)-7,8-dihydropterin => 6-Hydroxymethyl-7,8-dihydropterin diphosphate. Reaction R03503. No gene is listed for this step.
(9) From the product of step 7: 6-(Hydroxymethyl)-7,8-dihydropterin => Dihydropteroate. Reaction R03066. No gene is listed for this step.
(10) From the product of step 8: 6-Hydroxymethyl-7,8-dihydropterin diphosphate => Dihydropteroate. Reaction R03067. No gene is listed for this step.
(11) Dihydropteroate => Dihydrofolate. ATP + Dihydropteroate + L-Glutamate <=> ADP + Orthophosphate + Dihydrofolate (R02237, EC 6.3.2.17). Catalysed by folylpolyglutamate synthase: 110991885.
(12) Dihydrofolate <=> Tetrahydrofolate. Tetrahydrofolate + NAD+ <=> Dihydrofolate + NADH + H+ (R00936, EC 1.5.1.3). Catalysed by dihydrofolate reductase: Dhfr (110997223). Alternatively: Tetrahydrofolate + NADP+ <=> Dihydrofolate + NADPH + H+ (R00939, EC 1.5.1.3). Catalysed by dihydrofolate reductase: Dhfr.

[Further reactions]
7,8-Dihydroneopterin 3'-triphosphate => 6-Carboxy-5,6,7,8-tetrahydropterin. 7,8-Dihydroneopterin 3'-triphosphate + H2O <=> 6-Carboxy-5,6,7,8-tetrahydropterin + Acetaldehyde + Triphosphate (R09959, EC 4.1.2.50). Catalysed by 6-pyruvoyltetrahydropterin/6-carboxytetrahydropterin synthase: purple.
Dihydrofolate <=> Folate. Dihydrofolate + NAD+ <=> Folate + NADH + H+ (R02235, EC 1.5.1.3). Catalysed by dihydrofolate reductase: Dhfr.
Folate => Tetrahydrofolate. Tetrahydrofolate + 2 NAD+ <=> Folate + 2 NADH + 2 H+ (R00937, EC 1.5.1.3). Catalysed by dihydrofolate reductase: Dhfr.
Tetrahydrofolate <=> THF-L-glutamate. ATP + Tetrahydrofolate + L-Glutamate <=> ADP + Orthophosphate + THF-L-glutamate (R00942, EC 6.3.2.17). Catalysed by folylpolyglutamate synthase: 110991885.
Folate => Tetrahydrofolate. Tetrahydrofolate + 2 NADP+ <=> Folate + 2 NADPH + 2 H+ (R00940, EC 1.5.1.3). Catalysed by dihydrofolate reductase: Dhfr.
Dihydrofolate <=> Folate. Dihydrofolate + NADP+ <=> Folate + NADPH + H+ (R02236, EC 1.5.1.3). Catalysed by dihydrofolate reductase: Dhfr.
6-Pyruvoyltetrahydropterin => Pyrimidodiazepine. Pyrimidodiazepine + Glutathione disulfide + H2O <=> 6-Pyruvoyltetrahydropterin + 2 Glutathione (R03984, EC 1.5.4.1). Catalysed by pyrimidodiazepine synthase: GSTo3 (110993706), 110991775, 110991776.
6-Pyruvoyltetrahydropterin => 6-Lactoyl-5,6,7,8-tetrahydropterin. 6-Lactoyl-5,6,7,8-tetrahydropterin + NADP+ <=> 6-Pyruvoyltetrahydropterin + NADPH + H+ (R04285, EC 1.1.1.184, 1.1.1.21). Catalysed by aldehyde reductase: 110995022, 110996123; carbonyl reductase 1: 110991285, 111002340, 110999668, 110994263, 111000886, 123689188, 111001160, 123689621.
6-Lactoyl-5,6,7,8-tetrahydropterin => Tetrahydrobiopterin. Tetrahydrobiopterin + NADP+ <=> 6-Lactoyl-5,6,7,8-tetrahydropterin + NADPH + H+ (R01813, EC 1.1.1.153). Catalysed by sepiapterin reductase: Sptr.
Tetrahydrobiopterin => 4a-Hydroxytetrahydrobiopterin. L-Phenylalanine + Tetrahydrobiopterin + Oxygen <=> L-Tyrosine + 4a-Hydroxytetrahydrobiopterin (R07211, EC 1.14.16.1). Catalysed by phenylalanine-4-hydroxylase: 111003375.
4a-Hydroxytetrahydrobiopterin => Dihydrobiopterin. 4a-Hydroxytetrahydrobiopterin <=> Dihydrobiopterin + H2O (R04734, EC 4.2.1.96). Catalysed by 4a-hydroxytetrahydrobiopterin dehydratase: Pcd (110994282).
Dihydrobiopterin <=> Tetrahydrobiopterin. Dihydrobiopterin + NADH + H+ <=> Tetrahydrobiopterin + NAD+ (R01793, EC 1.5.1.34). Catalysed by dihydropteridine reductase: Dhpr (110994466).
Tetrahydrobiopterin => 4a-Hydroxytetrahydrobiopterin. L-Tyrosine + Tetrahydrobiopterin + Oxygen <=> 3,4-Dihydroxy-L-phenylalanine + 4a-Hydroxytetrahydrobiopterin (R07212, EC 1.14.16.2). Catalysed by tyrosine 3-monooxygenase: ple (110997603).
Tetrahydrobiopterin => 4a-Hydroxytetrahydrobiopterin. L-Tryptophan + Tetrahydrobiopterin + Oxygen <=> 5-Hydroxy-L-tryptophan + 4a-Hydroxytetrahydrobiopterin (R07213, EC 1.14.16.4). Catalysed by tryptophan 5-monooxygenase: Trhn (110999042).
Dihydrobiopterin <=> Tetrahydrobiopterin. Dihydrobiopterin + NADPH + H+ <=> Tetrahydrobiopterin + NADP+ (R01794, EC 1.5.1.34). Catalysed by dihydropteridine reductase: Dhpr.
7,8-Dihydrobiopterin => Tetrahydrobiopterin. Tetrahydrobiopterin + NADP+ <=> 7,8-Dihydrobiopterin + NADPH + H+ (R11765, EC 1.5.1.3). Catalysed by dihydrofolate reductase: Dhfr.
Sepiapterin => 7,8-Dihydrobiopterin. 7,8-Dihydrobiopterin + NADP+ <=> Sepiapterin + NADPH + H+ (R02975, EC 1.1.1.153, 1.1.1.184). Catalysed by sepiapterin reductase: Sptr; carbonyl reductase 1: 110991285, 111002340, 110999668, 110994263, 111000886, 123689188, 111001160, 123689621.
6-Pyruvoyltetrahydropterin => 6-(1'-Hydroxy-2'-oxopropyl)-tetrahydropterin. 6-(1'-Hydroxy-2'-oxopropyl)-tetrahydropterin + NADP+ <=> 6-Pyruvoyltetrahydropterin + NADPH + H+ (R11763, EC 1.1.1.153). Catalysed by sepiapterin reductase: Sptr.
6-(1'-Hydroxy-2'-oxopropyl)-tetrahydropterin => Tetrahydrobiopterin. Tetrahydrobiopterin + NADP+ <=> 6-(1'-Hydroxy-2'-oxopropyl)-tetrahydropterin + NADPH + H+ (R11764, EC 1.1.1.21). Catalysed by aldehyde reductase: 110995022, 110996123.
Molybdoenzyme molybdenum cofactor => Thio-molybdenum cofactor. Molybdoenzyme molybdenum cofactor + L-Cysteine + Reduced acceptor + H+ <=> Thio-molybdenum cofactor + L-Alanine + H2O + Acceptor (R11583, EC 2.8.1.9). Catalysed by molybdenum cofactor sulfurtransferase: mal (110996467).
THF-polyglutamate <=> THF-polyglutamate. ATP + THF-polyglutamate(n) + L-Glutamate <=> ADP + Orthophosphate + THF-polyglutamate(n+1) (R04241, EC 6.3.2.17). Catalysed by folylpolyglutamate synthase: 110991885.
THF-polyglutamate => Tetrahydrofolate. THF-polyglutamate + (n-1) H2O <=> Tetrahydrofolate + (n-1) L-Glutamate (R04242, EC 3.4.19.9). Catalysed by gamma-glutamyl hydrolase: 110999791, 110999805.

[Compounds on the reference map, across all species]
GTP; Tetrahydrofolate; 5-Phospho-alpha-D-ribose 1-diphosphate; 4-Hydroxybenzoate; Chorismate; Glycolaldehyde; Dihydrobiopterin; Tetrahydrobiopterin; Dihydrofolate; Folate; 4-Aminobenzoate; Sepiapterin; Dihydropteroate; 5,6,7,8-Tetrahydromethanopterin; 6-(Hydroxymethyl)-7,8-dihydropterin; 2,5-Diamino-6-(5-phospho-D-ribosylamino)pyrimidin-4(3H)-one; Pyrimidodiazepine; 7,8-Dihydrobiopterin; THF-polyglutamate; 6-Pyruvoyltetrahydropterin; 6-Lactoyl-5,6,7,8-tetrahydropterin; 6-Hydroxymethyl-7,8-dihydropterin diphosphate; 7,8-Dihydroneopterin; 7,8-Dihydroneopterin 3'-triphosphate; Formamidopyrimidine nucleoside triphosphate; 2,5-Diaminopyrimidine nucleoside triphosphate; Molybdopterin; Dihydroneopterin phosphate; Neopterin; 7,8-Dihydromethanopterin; 2,5-Diamino-6-(5'-triphosphoryl-3',4'-trihydroxy-2'-oxopentyl)-amino-4-oxopyrimidine; Biopterin; THF-L-glutamate; 4-Amino-4-deoxychorismate; 4a-Hydroxytetrahydrobiopterin; 7-Cyano-7-carbaguanine; 7-Aminomethyl-7-carbaguanine; Molybdoenzyme molybdenum cofactor; Precursor Z; Tetrahydrosarcinapterin; Adenylated molybdopterin; Guanylyl molybdenum cofactor; 6-Carboxy-5,6,7,8-tetrahydropterin; 7-Carboxy-7-carbaguanine; L-threo-Tetrahydrobiopterin; 4-(beta-D-Ribofuranosyl)aniline 5'-phosphate; N-[(7,8-Dihydropterin-6-yl)methyl]-4-(beta-D-ribofuranosyl)aniline 5'-phosphate; 7,8-Dihydroneopterin 2'-phosphate; 7,8-Dihydroneopterin 2',3'-cyclic phosphate; 5,6,7,8-Tetrahydromonapterin; 7,8-Dihydromonapterin; 7,8-Dihydroxanthopterin; 7,8-Dihydromonapterin 3'-triphosphate; 4-(beta-D-Ribofuranosyl)phenol 5'-phosphate; (8S)-3',8-Cyclo-7,8-dihydroguanosine 5'-triphosphate; Cytidylyl molybdenum cofactor; Thio-molybdenum cofactor; 6-(1'-Hydroxy-2'-oxopropyl)-tetrahydropterin

[Modules complete in this genome]
Tetrahydrobiopterin biosynthesis, GTP => BH4 (M00842)
Molybdenum cofactor biosynthesis, GTP => molybdenum cofactor (M00880)

[Related pathways]
Purine metabolism; Phenylalanine, tyrosine and tryptophan biosynthesis; One carbon pool by folate
